Protoporphyrin-IX biosynthesis in Nocardioides marinisabuli

Class: Porphyrin-containing compound metabolism. Proteins placed by automatic annotation (unreviewed entries).

Sub-pathway: 5-aminolevulinate from L-glutamyl-tRNA(Glu)
Step 1 of 2: glutamyl-tRNA reductase (EC 1.2.1.70). Genes: hemA (BKA08_000810, A0A7Y9JP43)
  (S)-4-amino-5-oxopentanoate + tRNA(Glu) + NADP(+) = L-glutamyl-tRNA(Glu) + NADPH + H(+) [RHEA:12344]
Step 2 of 2: glutamate-1-semialdehyde 2,1-aminomutase (EC 5.4.3.8). Genes: hemL (BKA08_000805, A0A7Y9EYY7)
  (S)-4-amino-5-oxopentanoate = 5-aminolevulinate [RHEA:14265]

Sub-pathway: coproporphyrinogen-III from 5-aminolevulinate
Step 1 of 4: porphobilinogen synthase (EC 4.2.1.24). Genes: BKA08_000807 (A0A7Y9EZ64)
  2 5-aminolevulinate = porphobilinogen + 2 H2O + H(+) [RHEA:24064]
Step 4 of 4: uroporphyrinogen decarboxylase (EC 4.1.1.37). Genes: hemE (BKA08_000469, A0A7Y9EYU9)
  uroporphyrinogen III + 4 H(+) = coproporphyrinogen III + 4 CO2 [RHEA:19865]
